Organism: Triticum aestivum
Source: MapMan bin assignment (PLAZA 5.0)

Genes assigned to this bin (3):
- LOC123045847 (pentatricopeptide repeat-containing protein At1g06710, mitochondrial)
- LOC123189599 (pentatricopeptide repeat-containing protein At1g06710, mitochondrial)
- LOC123053723 (pentatricopeptide repeat-containing protein At1g06710, mitochondrial)

MapMan bin: RNA processing > organelle machinery > post-transcriptional gene expression regulation > mitochondrial transcript stability factor (MTSF1)
Identifier: 16.11.5.7
Parent bin: RNA processing > organelle machinery > post-transcriptional gene expression regulation
